Carbohydrate metabolism > starch metabolism > biosynthesis > plastidial phosphoglucomutase
Brachypodium distachyon, MapMan bin assignment (PLAZA 5.0)

Identifier: 3.2.2.2
Parent bin: Carbohydrate metabolism > starch metabolism > biosynthesis

Genes assigned to this bin (1):
- LOC100838190 (phosphoglucomutase, chloroplastic)
